# Nitrotoluene degradation - Paenibacillus xylanexedens
KEGG pathway pxl00633
Organism: Paenibacillus xylanexedens (Prokaryotes > Bacteria > Bacilli > Paenibacillus)
Projected from a reference pathway through KEGG orthologs, so not all of it need apply to this organism.
Class: Metabolism > Xenobiotics biodegradation and metabolism

## Reactions
Trinitrotoluene => 4-Hydroxylamino-2,6-dinitrotoluene. Trinitrotoluene + 2 NADPH + 2 H+ <=> 4-Hydroxylamino-2,6-dinitrotoluene + 2 NADP+ + H2O (R08014, EC 1.-.-.-). Catalysed by N-ethylmaleimide reductase: BS614_05445, BS614_28725.
Trinitrotoluene => 4-Hydroxylamino-2,6-dinitrotoluene. Trinitrotoluene + 2 NADH + 2 H+ <=> 4-Hydroxylamino-2,6-dinitrotoluene + 2 NAD+ + H2O (R08017, EC 1.-.-.-). Catalysed by N-ethylmaleimide reductase: BS614_05445, BS614_28725.
Trinitrotoluene => 2-Hydroxylamino-4,6-dinitrotoluene. Trinitrotoluene + 2 NADH + 2 H+ <=> 2-Hydroxylamino-4,6-dinitrotoluene + 2 NAD+ + H2O (R08042, EC 1.-.-.-). Catalysed by N-ethylmaleimide reductase: BS614_05445, BS614_28725.
